Carbon fixation in photosynthetic organisms - Sphingomonas panacis
KEGG pathway span00710
Organism: Sphingomonas panacis (Prokaryotes > Bacteria > Alphaproteobacteria > Sphingomonas)
Genes are placed on KEGG's reference pathway by orthology. The organism may not use every step.
Class: Metabolism > Energy metabolism

CAM (Crassulacean acid metabolism), dark (module M00168, complete in this genome)
1. Phosphoenolpyruvate + CO2 => Oxaloacetate. Orthophosphate + Oxaloacetate <=> H2O + Phosphoenolpyruvate + CO2 (R00345, EC 4.1.1.31). Catalysed by phosphoenolpyruvate carboxylase: AWL63_03880.
2. Oxaloacetate => (S)-Malate. (S)-Malate + NAD+ <=> Oxaloacetate + NADH + H+ (R00342, EC 1.1.1.37). Catalysed by malate dehydrogenase: AWL63_01975.

CAM (Crassulacean acid metabolism), light (module M00169, complete in this genome)
1. (S)-Malate <=> Pyruvate + CO2. (S)-Malate + NADP+ <=> Pyruvate + CO2 + NADPH + H+ (R00216, EC 1.1.1.40). Catalysed by malate dehydrogenase (oxaloacetate-decarboxylating)(NADP+): AWL63_05255.
2. Pyruvate => Phosphoenolpyruvate. ATP + Pyruvate + Orthophosphate <=> AMP + Phosphoenolpyruvate + Diphosphate (R00206, EC 2.7.9.1). Catalysed by pyruvate, orthophosphate dikinase: AWL63_14220.

Reductive pentose phosphate cycle (Calvin cycle) (module M00165, partly present)
1. CO2 + D-Ribulose 1,5-bisphosphate => 3-Phospho-D-glycerate. Reaction R00024. No gene is listed for this step.
2. 3-Phospho-D-glycerate => 3-Phospho-D-glyceroyl phosphate. ATP + 3-Phospho-D-glycerate <=> ADP + 3-Phospho-D-glyceroyl phosphate (R01512, EC 2.7.2.3). Catalysed by phosphoglycerate kinase: pgk (AWL63_21785).
3. 3-Phospho-D-glyceroyl phosphate => D-Glyceraldehyde 3-phosphate. D-Glyceraldehyde 3-phosphate + Orthophosphate + NAD+ <=> 3-Phospho-D-glyceroyl phosphate + NADH + H+ (R01061, EC 1.2.1.12). Catalysed by glyceraldehyde 3-phosphate dehydrogenase (phosphorylating): gapA (AWL63_21790).
4. D-Glyceraldehyde 3-phosphate <=> Glycerone phosphate (R01015, EC 5.3.1.1). Catalysed by triosephosphate isomerase (TIM): AWL63_21115.
5. D-Glyceraldehyde 3-phosphate + Glycerone phosphate => D-Fructose 1,6-bisphosphate. D-Fructose 1,6-bisphosphate <=> Glycerone phosphate + D-Glyceraldehyde 3-phosphate (R01068, EC 4.1.2.13). Catalysed by fructose-bisphosphate aldolase, class I: AWL63_21775.
6. D-Fructose 1,6-bisphosphate => D-Fructose 6-phosphate. D-Fructose 1,6-bisphosphate + H2O <=> D-Fructose 6-phosphate + Orthophosphate (R00762, EC 3.1.3.11). Catalysed by fructose-1,6-bisphosphatase II / sedoheptulose-1,7-bisphosphatase: glpX (AWL63_21560).
7. D-Fructose 6-phosphate + D-Glyceraldehyde 3-phosphate <=> D-Erythrose 4-phosphate + D-Xylulose 5-phosphate (R01067, EC 2.2.1.1). Catalysed by transketolase: AWL63_00220, AWL63_00225, AWL63_02490.
8. D-Erythrose 4-phosphate + Glycerone phosphate => Sedoheptulose 1,7-bisphosphate. Sedoheptulose 1,7-bisphosphate <=> Glycerone phosphate + D-Erythrose 4-phosphate (R01829, EC 4.1.2.13). Catalysed by fructose-bisphosphate aldolase, class I: AWL63_21775.
9. From the product of step 7: D-Erythrose 4-phosphate + D-Fructose 6-phosphate => Sedoheptulose 7-phosphate + D-Glyceraldehyde 3-phosphate. Sedoheptulose 7-phosphate + D-Glyceraldehyde 3-phosphate <=> D-Erythrose 4-phosphate + D-Fructose 6-phosphate (R08575, EC 2.2.1.2). Catalysed by transaldolase: AWL63_02485.
10. From the product of step 8: Sedoheptulose 1,7-bisphosphate => Sedoheptulose 7-phosphate. Sedoheptulose 1,7-bisphosphate + H2O <=> Sedoheptulose 7-phosphate + Orthophosphate (R01845, EC 3.1.3.11, 3.1.3.37). Catalysed by fructose-1,6-bisphosphatase II / sedoheptulose-1,7-bisphosphatase: glpX.
11. Sedoheptulose 7-phosphate + D-Glyceraldehyde 3-phosphate <=> D-Ribose 5-phosphate + D-Xylulose 5-phosphate (R01641, EC 2.2.1.1). Catalysed by transketolase: AWL63_00220, AWL63_00225, AWL63_02490.
12. D-Ribose 5-phosphate <=> D-Ribulose 5-phosphate (R01056, EC 5.3.1.6). Catalysed by ribose 5-phosphate isomerase A: AWL63_02495; ribose 5-phosphate isomerase B: AWL63_01310.
13. From the product of step 11: D-Xylulose 5-phosphate => D-Ribulose 5-phosphate. D-Ribulose 5-phosphate <=> D-Xylulose 5-phosphate (R01529, EC 5.1.3.1). Catalysed by ribulose-phosphate 3-epimerase: AWL63_05820.
14. D-Ribulose 5-phosphate => D-Ribulose 1,5-bisphosphate. Reaction R01523. No gene is listed for this step.

Further reactions
  Oxaloacetate => Phosphoenolpyruvate. ATP + Oxaloacetate <=> ADP + Phosphoenolpyruvate + CO2 (R00341, EC 4.1.1.49). Catalysed by phosphoenolpyruvate carboxykinase (ATP): AWL63_14340.

Compounds on the reference map, across all species
H2O; CO2; Pyruvate; Oxaloacetate; L-Alanine; L-Aspartate; Phosphoenolpyruvate; D-Fructose 6-phosphate; Glycerone phosphate; D-Ribose 5-phosphate; D-Glyceraldehyde 3-phosphate; (S)-Malate; 3-Phospho-D-glycerate; D-Ribulose 5-phosphate; D-Xylulose 5-phosphate; 3-Phospho-D-glyceroyl phosphate; D-Erythrose 4-phosphate; D-Fructose 1,6-bisphosphate; Sedoheptulose 1,7-bisphosphate; D-Ribulose 1,5-bisphosphate; Sedoheptulose 7-phosphate

Modules complete in this genome
  CAM (Crassulacean acid metabolism), dark (M00168)
  CAM (Crassulacean acid metabolism), light (M00169)

Related pathways
  Glycolysis / Gluconeogenesis; Phenylalanine, tyrosine and tryptophan biosynthesis; Glyoxylate and dicarboxylate metabolism; Other carbon fixation pathways
